Pathway: Bacterial secretion system - Brachybacterium avium
KEGG pathway brv03070
Organism: Brachybacterium avium (Prokaryotes > Bacteria > Actinomycetota > Brachybacterium)
The steps and any description are KEGG's general ones. This genome's genes are matched to them by orthology.
Only part of this genome's gene assignments is listed here.
Class: Environmental Information Processing > Membrane transport

Gram-negative bacteria secrete a wide range of proteins whose functions include biogenesis of organelles, such as pilli and flagella, nutrient acquisition, virulence, and efflux of drugs and other toxins. Six distinct secretion systems have been shown to mediate protein export through the inner and outer membranes of Gram-negative bacteria. These pathways are highly conserved throughout the Gram-negative bacterial species. In Gram-positive bacteria, secreted proteins are commonly translocated across the single membrane by the Sec pathway or the two-arginine (Tat) pathway.

## Genes
secF (CFK39_14940): preprotein translocase subunit SecF [K03074]
tatC (CFK39_00525): sec-independent protein translocase protein TatC [K03118]
